# Vitamin B6 metabolism - Borreliella americana
KEGG pathway bame00750
Organism: Borreliella americana (Prokaryotes > Bacteria > Spirochaetota > Borreliella)
Genes are placed on KEGG's reference pathway by orthology. The organism may not use every step.
Class: Metabolism > Metabolism of cofactors and vitamins

Reactions
Pyridoxal => Pyridoxal phosphate. ATP + Pyridoxal <=> ADP + Pyridoxal phosphate (R00174, EC 2.7.1.35). Catalysed by pyridoxine kinase: QIA01_03865.
Pyridoxine => Pyridoxine phosphate. ATP + Pyridoxine <=> ADP + Pyridoxine phosphate (R01909, EC 2.7.1.35). Catalysed by pyridoxine kinase: QIA01_03865.
Pyridoxamine => Pyridoxamine phosphate. ATP + Pyridoxamine <=> ADP + Pyridoxamine phosphate (R02493, EC 2.7.1.35). Catalysed by pyridoxine kinase: QIA01_03865.
